Organism: Eragrostis curvula
Source: MapMan bin assignment (PLAZA 5.0)

Subgroup 1 (4):
EJB05_08497, EJB05_08511, EJB05_08543, EJB05_08551

Kinase (2):
EJB05_39912, EJB05_39900

NAD-dependent dehydrogenase (4):
EJB05_36201, EJB05_16610, EJB05_16549, EJB05_16645

FAD-dependent dehydrogenase (1):
EJB05_47487

MapMan bin: Lipid metabolism > lipid degradation > glycerol metabolism
Identifier: 5.7.4
Parent bin: Lipid metabolism > lipid degradation
Child terms with annotated genes: Lipid metabolism > lipid degradation > glycerol metabolism > glycerol-3-phosphatase (4); Lipid metabolism > lipid degradation > glycerol metabolism > glycerol kinase (2); Lipid metabolism > lipid degradation > glycerol metabolism > NAD-dependent glycerol-3-phosphate dehydrogenase (4); Lipid metabolism > lipid degradation > glycerol metabolism > FAD-dependent glycerol-3-phosphate dehydrogenase (1)
